CMP-3-deoxy-D-manno-octulosonate biosynthesis in Candidatus Pantoea soli

Class: Nucleotide-sugar biosynthesis. Proteins placed by automatic annotation (unreviewed entries).

Sub-pathway: CMP-3-deoxy-D-manno-octulosonate from 3-deoxy-D-manno-octulosonate and CTP
Step 1 of 1: 3-deoxy-manno-octulosonate cytidylyltransferase (EC 2.7.7.38). Genes: kdsB (D8B20_06285, A0A518XBD1)
  3-deoxy-alpha-D-manno-oct-2-ulosonate + CTP = CMP-3-deoxy-beta-D-manno-octulosonate + diphosphate [RHEA:23448]
